D-glycero-D-manno-heptose 7-phosphate biosynthesis in Sutterella wadsworthensis 2_1_59BFAA

Class: Carbohydrate biosynthesis. Proteins placed by automatic annotation (unreviewed entries).

Sub-pathway: D-glycero-alpha-D-manno-heptose 7-phosphate and D-glycero-beta-D-manno-heptose 7-phosphate from sedoheptulose 7-phosphate
Step 1 of 1: D-sedoheptulose-7-phosphate isomerase (EC 5.3.1.28). Genes: gmhA (HMPREF9465_02348, K1JEP6)
  2 D-sedoheptulose 7-phosphate = D-glycero-alpha-D-manno-heptose 7-phosphate + D-glycero-beta-D-manno-heptose 7-phosphate [RHEA:27489]
